Lysine degradation - Methylomagnum ishizawai
KEGG pathway misz00310
Organism: Methylomagnum ishizawai (Prokaryotes > Bacteria > other Gammaproteobacteria > Methylomagnum)
Projected from a reference pathway through KEGG orthologs, so not all of it need apply to this organism.
Class: Metabolism > Amino acid metabolism

Reactions
  5-Oxopentanoate <=> Glutarate. 5-Oxopentanoate + NAD+ + H2O <=> Glutarate + NADH + H+ (R02401, EC 1.2.1.20). Catalysed by succinate-semialdehyde dehydrogenase / glutarate-semialdehyde dehydrogenase: MishRS11D_17340.
  Acetoacetyl-CoA => Acetyl-CoA. 2 Acetyl-CoA <=> CoA + Acetoacetyl-CoA (R00238, EC 2.3.1.9). Catalysed by acetyl-CoA C-acetyltransferase: atoB (MishRS11D_03820).
  [Dihydrolipoyllysine-residue succinyltransferase] S-glutaryldihydrolipoyllysine => Glutaryl-CoA. Glutaryl-CoA + Enzyme N6-(dihydrolipoyl)lysine <=> CoA + [Dihydrolipoyllysine-residue succinyltransferase] S-glutaryldihydrolipoyllysine (R02571, EC 2.3.1.61). Catalysed by 2-oxoglutarate dehydrogenase E2 component (dihydrolipoamide succinyltransferase): MishRS11D_22680.
  Enzyme N6-(dihydrolipoyl)lysine => Enzyme N6-(lipoyl)lysine. Enzyme N6-(dihydrolipoyl)lysine + NAD+ <=> Enzyme N6-(lipoyl)lysine + NADH + H+ (R07618, EC 1.8.1.4). Catalysed by dihydrolipoyl dehydrogenase: lpdA (MishRS11D_17970).
  D-Lysine <=> 6-Amino-2-oxohexanoate. D-Lysine + 2-Oxo acid <=> 6-Amino-2-oxohexanoate + D-Amino acid (R02851, EC 2.6.1.21). Catalysed by D-alanine transaminase: MishRS11D_39960.
  4-Trimethylammoniobutanal => 4-Trimethylammoniobutanoate. 4-Trimethylammoniobutanal + NAD+ + H2O <=> 4-Trimethylammoniobutanoate + NADH + H+ (R03283, EC 1.2.1.3). Catalysed by aldehyde dehydrogenase (NAD+): MishRS11D_14580.
